Organism: Aliishimia ponticola. Proteins placed by automatic annotation (unreviewed entries).

Member: carnitine 3-dehydrogenase (EC 1.1.1.108). Genes: E4Z66_10720 (A0A4S4ND25)
  carnitine + NAD(+) = 3-dehydrocarnitine + NADH + H(+) [RHEA:19265]

Pathway: carnitine metabolism (amine and polyamine metabolism) in Aliishimia ponticola.
